Protein biosynthesis > ribosome biogenesis > large ribosomal subunit (LSU) > LSU processome > 60S ribosomal subunit cytoplasmic maturation > maturation factor (REIL)
Oryza sativa ssp. indica, MapMan bin assignment (PLAZA 5.0)

Identifier: 17.1.2.2.3.2
Parent bin: Protein biosynthesis > ribosome biogenesis > large ribosomal subunit (LSU) > LSU processome > 60S ribosomal subunit cytoplasmic maturation

Genes assigned to this bin (1):
- OsR498G0613228100.01
